EMBL GEMs Corynebacterium riegelii PUDD 83A45: Cell Envelope Biosynthesis
Organism: Corynebacterium riegelii PUDD 83A45
55 reactions and 30 genes.
The model file names no subsystems; reactions are grouped by the subsystem or pathway that their identifiers have in BiGG, VMH, KEGG or MetaCyc, so a group may be only a fragment of its pathway.

1. D-alanine-D-alanine ligase (reversible), EC 6.3.2.4
   2 D-Alanine + ATP <=> ADP + D-Alanyl-D-alanine + H+ + Phosphate  (cytosol)
   Genes: AK829_RS04110 [WP_052204518_1]

2. UDP-N-acetylmuramoyl-L-alanyl-D-glutamyl-meso-2,6-diaminopimeloyl-D-alanyl-D-alanine synthetase, EC 6.3.2.10
   D-Alanyl-D-alanine + ATP + UDP-N-acetylmuramoyl-L-alanyl-D-gamma-glutamyl-meso-2,6-diaminopimelate => ADP + H+ + Phosphate + UDP-N-acetylmuramoyl-L-alanyl-D-glutamyl-meso-2,6-diaminopimeloyl-D-alanyl-D-alanine  (cytosol)
   Genes: AK829_RS01545 [WP_052203632_1]

3. Phospho-N-acetylmuramoyl-pentapeptide-transferase (meso-2,6-diaminopimelate), EC 2.7.8.13
   Undecaprenyl phosphate + UDP-N-acetylmuramoyl-L-alanyl-D-glutamyl-meso-2,6-diaminopimeloyl-D-alanyl-D-alanine => Undecaprenyl-diphospho-N-acetylmuramoyl-L-alanyl-D-glutamyl-meso-2,6-diaminopimeloyl-D-alanyl-D-alanine + UMP  (cytosol)
   Genes: mraY [WP_052203634_1]

4. UDP-N-acetylglucosamine-N-acetylmuramyl-(pentapeptide)pyrophosphoryl-undecaprenol N-acetylglucosamine transferase, EC 2.4.1.227
   UDP-N-acetyl-D-glucosamine + Undecaprenyl-diphospho-N-acetylmuramoyl-L-alanyl-D-glutamyl-meso-2,6-diaminopimeloyl-D-alanyl-D-alanine => H+ + Undecaprenyl-diphospho-N-acetylmuramoyl-(N-acetylglucosamine)-L-ala-D-glu-meso-2,6-diaminopimeloyl-D-ala-D-ala + UDP  (cytosol)
   Genes: AK829_RS01565 [WP_052203638_1]

5. Fatty-acid-CoA ligase (decanoate transport via vectoral Co-A coupling)
   ATP [cytosol] + CoA [cytosol] + Decanoate (n-C10:0) [periplasm] + H+ [periplasm] => AMP [cytosol] + Decanoyl-CoA (n-C10:0CoA) [cytosol] + H+ [cytosol] + Diphosphate [cytosol]
   Genes: AK829_RS04620 [WP_052204683_1] or AK829_RS08760 [WP_052205504_1] or AK829_RS08765 [WP_052205505_1] or AK829_RS08900 [WP_052205528_1]

6. Fatty-acid-CoA ligase (dodecanoate transport via vectoral Co-A coupling)
   ATP [cytosol] + CoA [cytosol] + Dodecanoate (n-C12:0) [periplasm] + H+ [periplasm] => AMP [cytosol] + Dodecanoyl-CoA (n-C12:0CoA) [cytosol] + H+ [cytosol] + Diphosphate [cytosol]
   Genes: AK829_RS04620 [WP_052204683_1] or AK829_RS08760 [WP_052205504_1] or AK829_RS08765 [WP_052205505_1] or AK829_RS08900 [WP_052205528_1]

7. Fatty-acid-CoA ligase (tetradecanoate transport via vectoral Co-A coupling)
   ATP [cytosol] + CoA [cytosol] + H+ [periplasm] + Tetradecanoate (n-C14:0) [periplasm] => AMP [cytosol] + H+ [cytosol] + Diphosphate [cytosol] + Tetradecanoyl-CoA (n-C14:0CoA) [cytosol]
   Genes: AK829_RS04620 [WP_052204683_1] or AK829_RS08760 [WP_052205504_1] or AK829_RS08765 [WP_052205505_1] or AK829_RS08900 [WP_052205528_1]

8. Fatty-acid-CoA thioesterase (tetradecanoate), EC 3.1.2.2
   H2O + Tetradecanoyl-CoA (n-C14:0CoA) => CoA + H+ + Tetradecanoate (n-C14:0)  (cytosol)
   Genes: WP_052206209.1

9. Fatty-acid-CoA ligase (tetradecenoate transport via vectoral Co-A coupling)
   ATP [cytosol] + CoA [cytosol] + H+ [periplasm] + Tetradecenoate (n-C14:1) [periplasm] => AMP [cytosol] + H+ [cytosol] + Diphosphate [cytosol] + Tetradecenoyl-CoA (n-C14:1CoA) [cytosol]
   Genes: AK829_RS04620 [WP_052204683_1] or AK829_RS08760 [WP_052205504_1] or AK829_RS08765 [WP_052205505_1] or AK829_RS08900 [WP_052205528_1]

10. Fatty-acid-CoA thioesterase (tetradecenoate)
   H2O + Tetradecenoyl-CoA (n-C14:1CoA) => CoA + H+ + Tetradecenoate (n-C14:1)  (cytosol)

11. Fatty-acid-CoA ligase (hexadecanoate transport via vectoral Co-A coupling)
   ATP [cytosol] + CoA [cytosol] + H+ [periplasm] + Hexadecanoate (n-C16:0) [periplasm] => AMP [cytosol] + H+ [cytosol] + Palmitoyl-CoA (n-C16:0CoA) [cytosol] + Diphosphate [cytosol]
   Genes: AK829_RS04620 [WP_052204683_1] or AK829_RS08760 [WP_052205504_1] or AK829_RS08765 [WP_052205505_1] or AK829_RS08900 [WP_052205528_1]

12. Fatty-acid-CoA thioesterase (hexadecanoate), EC 3.1.2.22
   H2O + Palmitoyl-CoA (n-C16:0CoA) => CoA + H+ + Hexadecanoate (n-C16:0)  (cytosol)
   Genes: WP_052206209.1

13. Acyl-[acyl-carrier-protein] synthetase  (n-C16:0), EC 6.2.1.20
   Acyl carrier protein + ATP + Hexadecanoate (n-C16:0) => AMP + Palmitoyl-ACP (n-C16:0ACP) + Diphosphate  (cytosol)

14. Fatty-acid-CoA ligase (hexadecenoate transport via vectoral Co-A coupling)
   ATP [cytosol] + CoA [cytosol] + H+ [periplasm] + Hexadecenoate (n-C16:1) [periplasm] => AMP [cytosol] + H+ [cytosol] + Hexadecenoyl-CoA (n-C16:1CoA) [cytosol] + Diphosphate [cytosol]
   Genes: AK829_RS04620 [WP_052204683_1] or AK829_RS08760 [WP_052205504_1] or AK829_RS08765 [WP_052205505_1] or AK829_RS08900 [WP_052205528_1]

15. Fatty-acid-CoA thioesterase (hexadecenoate)
   H2O + Hexadecenoyl-CoA (n-C16:1CoA) => CoA + H+ + Hexadecenoate (n-C16:1)  (cytosol)
   Genes: WP_052206209.1

16. Fatty-acid-CoA ligase (octadecanoate transport via vectoral Co-A coupling)
   ATP [cytosol] + CoA [cytosol] + H+ [periplasm] + Octadecanoate (n-C18:0) [periplasm] => AMP [cytosol] + H+ [cytosol] + Diphosphate [cytosol] + Stearoyl-CoA (n-C18:0CoA) [cytosol]
   Genes: AK829_RS04620 [WP_052204683_1] or AK829_RS08760 [WP_052205504_1] or AK829_RS08765 [WP_052205505_1] or AK829_RS08900 [WP_052205528_1]

17. Fatty-acid-CoA thioesterase (octadecanoate), EC 3.1.2.2
   H2O + Stearoyl-CoA (n-C18:0CoA) => CoA + H+ + Octadecanoate (n-C18:0)  (cytosol)

18. Fatty-acid-CoA ligase (octadecenoate transport via vectoral Co-A coupling)
   ATP [cytosol] + CoA [cytosol] + H+ [periplasm] + Octadecenoate (n-C18:1) [periplasm] => AMP [cytosol] + H+ [cytosol] + Octadecenoyl-CoA (n-C18:1CoA) [cytosol] + Diphosphate [cytosol]
   Genes: AK829_RS04620 [WP_052204683_1] or AK829_RS08760 [WP_052205504_1] or AK829_RS08765 [WP_052205505_1] or AK829_RS08900 [WP_052205528_1]

19. Fatty-acid-CoA thioesterase (octadecenoate)
   H2O + Octadecenoyl-CoA (n-C18:1CoA) => CoA + H+ + Octadecenoate (n-C18:1)  (cytosol)

20. Fatty-acid-CoA ligase (hexanoate transport via vectoral Co-A coupling)
   ATP [cytosol] + CoA [cytosol] + H+ [periplasm] + Hexanoate (n-C6:0) [periplasm] => AMP [cytosol] + H+ [cytosol] + Hexanoyl-CoA (n-C6:0CoA) [cytosol] + Diphosphate [cytosol]
   Genes: AK829_RS04620 [WP_052204683_1] or AK829_RS08760 [WP_052205504_1] or AK829_RS08765 [WP_052205505_1] or AK829_RS08900 [WP_052205528_1]

21. Fatty-acid-CoA thioesterase (hexanoate)
   H2O + Hexanoyl-CoA (n-C6:0CoA) => CoA + H+ + Hexanoate (n-C6:0)  (cytosol)

22. Fatty-acid-CoA ligase (octanoate transport via vectoral Co-A coupling)
   ATP [cytosol] + CoA [cytosol] + H+ [periplasm] + Octanoate (n-C8:0) [periplasm] => AMP [cytosol] + H+ [cytosol] + Octanoyl-CoA (n-C8:0CoA) [cytosol] + Diphosphate [cytosol]
   Genes: AK829_RS04620 [WP_052204683_1] or AK829_RS08760 [WP_052205504_1] or AK829_RS08765 [WP_052205505_1] or AK829_RS08900 [WP_052205528_1]

23. Glucosamine-1-phosphate N-acetyltransferase, EC 2.3.1.157
   Acetyl-CoA + D-Glucosamine 1-phosphate => N-Acetyl-D-glucosamine 1-phosphate + CoA + H+  (cytosol)
   Genes: glmU [WP_052204970_1]

24. UDP-N-acetylglucosamine diphosphorylase, EC 2.7.7.23
   N-Acetyl-D-glucosamine 1-phosphate + H+ + UTP => Diphosphate + UDP-N-acetyl-D-glucosamine  (cytosol)
   Genes: glmU [WP_052204970_1]

25. UDP-N-acetylglucosamine 1-carboxyvinyltransferase, EC 2.5.1.7
   Phosphoenolpyruvate + UDP-N-acetyl-D-glucosamine => Phosphate + UDP-N-acetyl-3-O-(1-carboxyvinyl)-D-glucosamine  (cytosol)
   Genes: murA [WP_052206248_1]

26. UDP-N-acetylenolpyruvoylglucosamine reductase, EC 1.3.1.98
   H+ + NADPH + UDP-N-acetyl-3-O-(1-carboxyvinyl)-D-glucosamine => NADP+ + UDP-N-acetylmuramate  (cytosol)
   Genes: WP_052205506.1

27. UDP-N-acetylmuramoyl-L-alanine synthetase, EC 6.3.2.8
   L-Alanine + ATP + UDP-N-acetylmuramate => ADP + H+ + Phosphate + UDP-N-acetylmuramoyl-L-alanine  (cytosol)
   Genes: murC [WP_052203640_1]

28. UDP-N-acetylmuramoyl-L-alanyl-D-glutamate synthetase, EC 6.3.2.9
   ATP + D-Glutamate + UDP-N-acetylmuramoyl-L-alanine => ADP + H+ + Phosphate + UDP-N-acetylmuramoyl-L-alanyl-D-glutamate  (cytosol)
   Genes: WP_083439883.1

29. UDP-N-acetylmuramoyl-L-alanyl-D-glutamyl-meso-2,6-diaminopimelate synthetase, EC 6.3.2.13
   Meso-2,6-Diaminoheptanedioate + ATP + UDP-N-acetylmuramoyl-L-alanyl-D-glutamate => ADP + H+ + Phosphate + UDP-N-acetylmuramoyl-L-alanyl-D-gamma-glutamyl-meso-2,6-diaminopimelate  (cytosol)
   Genes: AK829_RS01540 [WP_052203631_1] or AK829_RS09205 [WP_052205579_1]

30. Alpha-D-glucose cytidylyltransferase, EC 2.7.7.33
   CTP + D-Glucose 1-phosphate + H+ <=> Diphosphate + CDP-glucose  (cytosol)

31. CDP glucose 4 6 dehydratase, EC 4.2.1.45
   CDP-glucose => H2O + CDP-4-dehydro-6-deoxy-D-glucose  (cytosol)

32. CDP 4 dehydro 6 deoxyglucose reductase
   H+ + NADH + CDP-4-dehydro-6-deoxy-D-glucose => H2O + NAD+ + CDP-4-dehydro-3-6-dideoxy-D-glucose  (cytosol)

33. CDP abequose synthase
   H+ + NADH + CDP-4-dehydro-3-6-dideoxy-D-glucose => NAD+ + CDP-abequose  (cytosol)

34. Abequosyl transferase
   CDP-abequose + Undecaprenyl diphosphate galactose-rhamnose-mannose => CDP + H+ + Undecaprenyl diphosphate galactose-rhamnose-mannose-abequose  (cytosol)

35. O-antigen Acetyl-Transferase
   Acetyl-CoA + Undecaprenyl diphosphate galactose-rhamnose-mannose-abequose => CoA + Undecaprenyl diphosphate galactose-rhamnose-mannose-abequose-acetyl  (cytosol)

36. Glucose-1-phosphate thymidylyltransferase, EC 2.7.7.24
   DTTP + D-Glucose 1-phosphate + H+ => DTDPglucose + Diphosphate  (cytosol)
   Genes: rfbA [WP_052205523_1]

37. DTDPglucose 4,6-dehydratase, EC 4.2.1.46
   DTDPglucose => DTDP-4-dehydro-6-deoxy-D-glucose + H2O  (cytosol)
   Genes: rfbB [WP_052205520_1] or wzt [WP_052205607_1]

38. DTDP-4-dehydrorhamnose 3,5-epimerase, EC 5.1.3.13
   DTDP-4-dehydro-6-deoxy-D-glucose => DTDP-4-dehydro-6-deoxy-L-mannose  (cytosol)

39. DTDP-4-dehydrorhamnose reductase, EC 1.1.1.133
   DTDP-4-dehydro-6-deoxy-L-mannose + H+ + NADPH => DTDP-L-rhamnose + NADP+  (cytosol)
   Genes: AK829_RS08860 [WP_083439809_1]

40. Rhamnosyl transferase
   DTDP-L-rhamnose + Undecaprenyl diphosphate galactose => DTDP + H+ + Undecaprenyl diphosphate galactose-rhamnose  (cytosol)

41. Mannosyl transferase
   GDP-D-mannose + Undecaprenyl diphosphate galactose-rhamnose => GDP + H+ + Undecaprenyl diphosphate galactose-rhamnose-mannose  (cytosol)

42. UTP-glucose-1-phosphate uridylyltransferase (irreversible), EC 2.7.7.9
   D-Glucose 1-phosphate + H+ + UTP => Diphosphate + UDPglucose  (cytosol)
   Genes: AK829_RS05935 [WP_052205030_1]

43. UDPglucose 6-dehydrogenase, EC 1.1.1.22
   H2O + 2 NAD+ + UDPglucose => 3 H+ + 2 NADH + UDP-D-glucuronate  (cytosol)
   Genes: AK829_RS11020 [WP_052205882_1]

44. Glutamine-fructose-6-phosphate transaminase, EC 2.6.1.16
   D-Fructose 6-phosphate + L-Glutamine => D-Glucosamine 6-phosphate + L-Glutamate  (cytosol)
   Genes: glmS [WP_052205386_1]

45. Glutamate racemase, EC 5.1.1.3
   D-Glutamate <=> L-Glutamate  (cytosol)
   Genes: WP_052206258.1

46. Myo-inositol 1-phosphatase, EC 3.1.3.25
   H2O + 1D-myo-Inositol 1-phosphate => Myo-Inositol + Phosphate  (cytosol)
   Genes: AK829_RS02645 [WP_052204009_1] or WP_052205152.1 or WP_052206323.1

47. Murein polymerizing transglycosylase
   2 Undecaprenyl-diphospho-N-acetylmuramoyl-(N-acetylglucosamine)-L-ala-D-glu-meso-2,6-diaminopimeloyl-D-ala-D-ala => 2 H+ + Two linked disacharide pentapeptide murein units (uncrosslinked, middle of chain) + 2 Undecaprenyl diphosphate  (extracellular space)
   Genes: WP_083439837.1

48. Murein crosslinking transpeptidase 1A:(A2pm->D-ala) (periplasm)
   Two linked disacharide pentapeptide murein units (uncrosslinked, middle of chain) => D-Alanine + Two disacharide linked murein units, pentapeptide crosslinked tetrapeptide (A2pm->D-ala) (middle of chain)  (extracellular space)
   Genes: WP_083439837.1

49. Murein crosslinking transpeptidase 1B:(A2pm->A2pm) (periplasm)
   Two linked disacharide pentapeptide murein units (uncrosslinked, middle of chain) => D-Alanyl-D-alanine + Two disacharide linked murein units, pentapeptide corsslinked tripeptide (A2pm->A2pm) (middle of chain)  (extracellular space)
   Genes: WP_083439837.1

50. Murein polymerizing transglycosylase 2 (three linked units)
   Two linked disacharide pentapeptide murein units (uncrosslinked, middle of chain) + Undecaprenyl-diphospho-N-acetylmuramoyl-(N-acetylglucosamine)-L-ala-D-glu-meso-2,6-diaminopimeloyl-D-ala-D-ala => H+ + Three linked disacharide pentapeptide murein units (uncrosslinked, middle of chain) + Undecaprenyl diphosphate  (extracellular space)
   Genes: WP_083439837.1

51. Murein crosslinking transpeptidase 1A:(A2pm->D-ala) (periplasm)
   Three linked disacharide pentapeptide murein units (uncrosslinked, middle of chain) => 2 D-Alanine + Three disacharide linked murein units (pentapeptide crosslinked tetrapeptide (A2pm->D-ala) tetrapeptide corsslinked tetrapeptide (A2pm->D-ala)) (middle of chain)  (extracellular space)
   Genes: WP_083439837.1

52. Undecaprenyl-diphosphatase
   H2O + Undecaprenyl diphosphate => H+ + Phosphate + Undecaprenyl phosphate  (cytosol)
   Genes: AK829_RS03395 [WP_052206358_1]

53. Undecaprenol-phosphate galactosephosphotransferase
   2 H+ + Undecaprenyl phosphate + UDPgalactose => UMP + Undecaprenyl diphosphate galactose  (cytosol)

54. GDP-mannose phyrophosphatase, EC 3.6.1.21
   GDP-D-mannose + H2O => GMP + 2 H+ + D-Mannose 1-phosphate  (cytosol)

55. Mannose-1-phosphate guanylyltransferase (GDP), EC 2.7.7.22
   GDP + H+ + D-Mannose 1-phosphate => GDP-D-mannose + Phosphate  (cytosol)
   Genes: manB [WP_052205240_1]

Genes: AK829_RS04110, WP_052206209.1, AK829_RS04620, AK829_RS08760, AK829_RS08765, AK829_RS08900, glmU, rfbA, AK829_RS05935, glmS, WP_052206258.1, manB, WP_083439837.1, AK829_RS02645, WP_052205152.1, WP_052206323.1, mraY, AK829_RS08860, rfbB, wzt, AK829_RS01540, AK829_RS09205, murA, AK829_RS01565, WP_083439883.1, murC, WP_052205506.1, AK829_RS03395, AK829_RS11020, AK829_RS01545